# Methane metabolism - Bartonella harrusi
KEGG pathway bhar00680
Organism: Bartonella harrusi (Prokaryotes > Bacteria > Alphaproteobacteria > Bartonella)
The steps and any description are KEGG's general ones. This genome's genes are matched to them by orthology.
Only part of this genome's gene assignments is listed here.
Class: Metabolism > Energy metabolism

Methane is metabolized principally by methanotrophs and methanogens in the global carbon cycle. Methanotrophs consume methane as the only source of carbon, while methanogens produce methane as a metabolic byproduct. Methylotrophs, which are microorganisms that can obtain energy for growth by oxidizing one-carbon compounds, such as methanol and methane, are situated between methanotrophs and methanogens. Methanogens can obtain energy for growth by converting a limited number of substrates to methane under anaerobic conditions. Three types of methanogenic pathways are known: CO2 to methane, methanol to methane, and acetate to methane. Methanogens use 2-mercaptoethanesulfonate (CoM; coenzyme M) as the terminal methyl carrier in methanogenesis and have four enzymes for CoM biosynthesis. Coenzyme B-Coenzyme M heterodisulfide reductase (Hdr), requiring for the final reaction steps of methanogenic pathway, is divided into two types: cytoplasmic HdrABC in most methanogens and membrane-bound HdrED in Methanosarcina species. In methanotrophs and methyltrophs methane is oxidized to form formaldehyde, which is at the diverging point for further oxidation to CO2 for energy source and assimilation for biosynthesis. There are three pathways that convert formaldehyde to C2 or C3 compounds: serine pathway, ribulose monophosphate pathway, and xylulose monophosphate pathway. The first two pathways are found in prokaryotes and the third is found in yeast. As a special case of methylotrophs, various amines can be used as carbon sources in trimethylamine metabolism.

Reactions
  2-Phospho-D-glycerate <=> Phosphoenolpyruvate. 2-Phospho-D-glycerate <=> Phosphoenolpyruvate + H2O (R00658, EC 4.2.1.11). Catalysed by enolase 1/2/3: eno (NMK50_01865).
  Oxaloacetate => (S)-Malate. (S)-Malate + NAD+ <=> Oxaloacetate + NADH + H+ (R00342, EC 1.1.1.37). Catalysed by malate dehydrogenase: mdh (NMK50_09735).
  Acetate <=> Acetyl-CoA. ATP + Acetate + CoA <=> AMP + Diphosphate + Acetyl-CoA (R00235, EC 6.2.1.1). Catalysed by acetyl-CoA synthetase: acs (NMK50_09130).
  (2R)-3-Sulfolactate => 3-Sulfopyruvate. (2R)-3-Sulfolactate + NAD+ <=> 3-Sulfopyruvate + NADH + H+ (R07136, EC 1.1.1.37). Catalysed by malate dehydrogenase: mdh.
  D-Fructose 1,6-bisphosphate => D-Fructose 6-phosphate. D-Fructose 1,6-bisphosphate + H2O <=> D-Fructose 6-phosphate + Orthophosphate (R00762, EC 3.1.3.11). Catalysed by fructose-1,6-bisphosphatase II / sedoheptulose-1,7-bisphosphatase: glpX (NMK50_03315).
  2-Phospho-D-glycerate <=> 3-Phospho-D-glycerate (R01518, EC 5.4.2.11). Catalysed by 2,3-bisphosphoglycerate-dependent phosphoglycerate mutase: NMK50_06025.
